Ubiquinone and other terpenoid-quinone biosynthesis in Lachnospiraceae nov ERR1022289
Subsystem of AGORA2 Lachnospiraceae nov ERR1022289, a genome-scale metabolic model of Lachnospiraceae nov ERR1022289, version 2.01. It holds 14 reactions and 1 gene.
Reactions are grouped by the subsystem they have in other AGORA2 strains.

1. Chorismate pyruvate lyase (CHRPL), EC 4.1.3.40
   chorismate → 4-hydroxybenzoate + Pyruvate  (cytoplasm)

2. Hydroxybenzoate octaprenyltransferase (HBZOPT), EC 2.5.1.39
   4-hydroxybenzoate + all-trans-Octaprenyl diphosphate → 3-Octaprenyl-4-hydroxybenzoate + Diphosphate  (cytoplasm)

3. Octaprenyl-hydroxybenzoate decarboxylase (OPHBDC), EC 4.1.1.-
   3-Octaprenyl-4-hydroxybenzoate + H+ → 2-Octaprenylphenol + CO2  (cytoplasm)

4. 2-Octaprenylphenol hydroxylase (anaerobic) (OPHHX3)
   2-Octaprenylphenol + 2 ATP + 3 H2O + NAD+ → 2-Octaprenyl-6-hydroxyphenol + 2 ADP + 3 H+ + NADH + 2 phosphate  (cytoplasm)

5. 2-octaprenyl-6-hydroxyphenol methylase (OHPHM), EC 2.1.1.222, 2.1.1.64
   2-Octaprenyl-6-hydroxyphenol + S-Adenosyl-L-methionine → 2-Octaprenyl-6-methoxyphenol + S-Adenosyl-L-homocysteine + H+  (cytoplasm)

6. 2-octaprenyl-6-methoxyphenol hydroxylase (anaerobic) (OMPHHX3), EC 1.14.13.-
   2-Octaprenyl-6-methoxyphenol + 2 ATP + 3 H2O + NAD+ → 2-Octaprenyl-6-methoxy-1,4-benzoquinol + 2 ADP + 3 H+ + NADH + 2 phosphate  (cytoplasm)

7. 2-Octaprenyl-6-methoxy-benzoquinol methylase (OMBZLM), EC 2.1.1.201
   2-Octaprenyl-6-methoxy-1,4-benzoquinol + S-Adenosyl-L-methionine → 2-Octaprenyl-3-methyl-6-methoxy- 1,4-benzoquinol + S-Adenosyl-L-homocysteine + H+  (cytoplasm)

8. 2-Octaprenyl-3-methyl-6-methoxy-1,4-benzoquinol hydroxylase (anaerobic) (OMMBLHX3), EC 1.14.13.-
   2-Octaprenyl-3-methyl-6-methoxy- 1,4-benzoquinol + 2 ATP + 3 H2O + NAD+ → 2-Octaprenyl-3-methyl-5-hydroxy-6-methoxy-1,4-benzoquinol + 2 ADP + 3 H+ + NADH + 2 phosphate  (cytoplasm)

9. 3-Dimethylubiquinonol 3-methyltransferase (DMQMT), EC 2.1.1.64
   2-Octaprenyl-3-methyl-5-hydroxy-6-methoxy-1,4-benzoquinol + S-Adenosyl-L-methionine → S-Adenosyl-L-homocysteine + H+ + Ubiquinol-8  (cytoplasm)

10. S-adenosylmethione:2-demthylmenaquinone methyltransferase (menaquinone 7), reversed (AMMQT7rev), EC 2.1.1.163
   S-Adenosyl-L-homocysteine + H+ + Menaquinone 7 → 2-Demethylmenaquinone 7 + S-Adenosyl-L-methionine  (cytoplasm)

11. 1,4-dihydroxy-2-naphthoate polyprenyltransferase (DHNAOT7), EC 2.5.1.74
   2-Demethylmenaquinone 7 + CO2 + NADH + Diphosphate → 1,4-Dihydroxy-2-naphthoate + all-trans-Heptaprenyl diphosphate + NAD+  (cytoplasm)

12. 1,4-dihydroxy-2-naphthoate octaprenyltransferase (DHNAOT4), EC 2.5.1.74
   1,4-Dihydroxy-2-naphthoate + H+ + all-trans-Octaprenyl diphosphate → 2-Demethylmenaquinol 8 + CO2 + Diphosphate  (cytoplasm)

13. S-adenosylmethione:2-demthylmenaquinone methyltransferase (menaquinone 8) (AMMQT8)
   2-Demethylmenaquinone 8 + S-Adenosyl-L-methionine → S-Adenosyl-L-homocysteine + H+ + Menaquinone 8  (cytoplasm)
   Genes: ERR1022289.contigs.RAST.CDS.542

14. 2-heptaprenyl-1,4-naphthoquinone methyltransferase (EC 2.1.1.163) (PHYQS), EC 2.1.1.-
   S-Adenosyl-L-methionine + Demethylphylloquinone ⇌ S-Adenosyl-L-homocysteine + H+ + phylloquinone  (cytoplasm)
   Genes: ERR1022289.contigs.RAST.CDS.542